Organism: Oryza sativa Japonica Group
Source: MapMan bin assignment (MapMan store resource 541)

Genes assigned to this bin (5):
LOC4328408, LOC4337021, LOC4341832, LOC4344901, LOC4352768

MapMan bin: External stimuli response > temperature > cold response > cold-responsive protein kinase (CRPK)
Identifier: 26.4.3.3
Parent bin: External stimuli response > temperature > cold response
